Organism: Erigeron canadensis
Source: MapMan bin assignment (PLAZA 5.0)

Genes assigned to this bin (2):
- ECA233G3308
- ECA234G3063

MapMan bin: Amino acid metabolism > biosynthesis > serine family > cysteine > O-acetylserine sulfydrylase (OASS)
Identifier: 4.1.4.2.2
Parent bin: Amino acid metabolism > biosynthesis > serine family > cysteine
